Zymoseptoria_brevis_gca_000966595.ASM96659v1-M-810.5470989024957 (icakin/zt-temperature-prothioconazole): Steroid biosynthesis
Organism: Zymoseptoria brevis
16 reactions and 12 genes.
The model file names no subsystems; reactions are grouped by the subsystem or pathway that their identifiers have in BiGG, VMH, KEGG or MetaCyc, so a group may be only a fragment of its pathway.

- 14-demethyllanosterol [endoplasmic reticulum] + 2 ferrocytochrome b5 [cytosol] + 2 H+ [endoplasmic reticulum] + dioxygen [endoplasmic reticulum] → 4alpha-hydroxymethyl-4beta-methyl-5alpha-cholesta-8,24-dien-3beta-ol [endoplasmic reticulum] + 2 ferricytochrome b5 [cytosol] + H2O [endoplasmic reticulum]. methylsterol monooxygenase (1.14.18.9), encoded by KJY00865. KEGG R07509.
- 9xi-episterol + 2 ferrocytochrome b5 + 2 H+ + dioxygen → 5,7,24(28)-ergostatrienol + 2 ferricytochrome b5 + 2 H2O in the cytosol. episterol,ferrocytochrome b5:oxygen oxidoreductase 5,6-dehydrogenating (1.14.19.20), encoded by KJX98426. KEGG R07505.
- 5,7,24(28)-ergostatrienol + H+ + NADPH(4-) + dioxygen ⇌ ergosta-5,7,22,24(28)-tetraen-3beta-ol + 2 H2O + NADP(3-) in the cytosol. ergosta-5,7,24(28)-trien-3beta-ol,NADPH:oxygen oxidoreductase (22,23-dehydrogenating) (1.14.19.41), encoded by KJX99074. KEGG R07506.
- S-adenosyl-L-methionine zwitterion + zymosterol → S-adenosyl-L-homocysteine zwitterion + fecosterol + 2 H+ in the cytosol. S-Adenosyl-L-methionine:zymosterol C-methyltransferase (2.1.1.41), encoded by KJX94616 or KJY00521 or KJX99164. KEGG R04427.
- acyl-CoA + 9xi-episterol + 2 H+ → coenzyme A(4-) + episterol ester in the endoplasmic reticulum. sterol O-acyltransferase (2.3.1.26), encoded by KJX92860. KEGG R01461.
- acyl-CoA + fecosterol + 2 H+ → coenzyme A(4-) + fecosterol ester in the endoplasmic reticulum. sterol O-acyltransferase (2.3.1.26), encoded by KJX92860. KEGG R01461.
- acyl-CoA + cholesterol + 2 H+ ⇌ coenzyme A(4-) + cholesterol ester in the cytosol. Acyl-CoA:cholesterol O-acyltransferase (2.3.1.26), encoded by KJX92860. KEGG R01461.
- acyl-CoA + zymosterol + 2 H+ → coenzyme A(4-) + zymosterol ester in the endoplasmic reticulum. sterol O-acyltransferase (2.3.1.26), encoded by KJX92860. KEGG R01461.
- cholesterol ester + H2O → fatty acid + cholesterol in the lipid particle. cholesterol ester acylhydrolase (3.1.1.13), encoded by KJY00424. KEGG R01462.
- 4beta-methylzymosterol-4alpha-carboxylate + NADP(3-) → 3-dehydro-4alpha-methylzymosterol + CO2 + NADPH(4-) in the endoplasmic reticulum. sterol-4alpha-carboxylate 3-dehydrogenase (1.1.1.170), encoded by KJX94148. KEGG R07494.
- 3-dehydro-4alpha-methylzymosterol + H+ + NADPH(4-) → 4alpha-methylzymosterol + NADP(3-) in the endoplasmic reticulum. 4alpha-methylzymosterol:NADP+ 3-oxidoreductase (1.1.1.270), no gene assigned. KEGG R07495.
- H+ + NADPH(4-) + dioxygen + squalene → (S)-2,3-epoxysqualene + H2O + NADP(3-) in the endoplasmic reticulum. squalene.NADPH-hemoprotein:oxygen oxidoreductase (2.3-epoxidizing) (1.14.14.17), encoded by KJY00677. KEGG R02874.
- (S)-2,3-epoxysqualene → lanosterol in the endoplasmic reticulum. (S)-2.3-Epoxysqualene mutase (cyclizing. lanosterol-forming) (5.4.99.7), encoded by KJX98068. KEGG R03199.
- acyl-CoA + lanosterol + 2 H+ → coenzyme A(4-) + lanosteryl ester in the endoplasmic reticulum. sterol O-acyltransferase (2.3.1.26), encoded by KJX92860. KEGG R01461.
- ergosta-5,7,22,24(28)-tetraen-3beta-ol + H+ + NADPH(4-) → ergosterol + NADP(3-) in the endoplasmic reticulum. ergosterol:NADP+ Delta24(24(1))-oxidoreductase (1.3.1.71), encoded by KJX98496. KEGG R05641.
- acyl-CoA + ergosterol + 2 H+ → coenzyme A(4-) + ergosteryl ester in the endoplasmic reticulum. sterol O-acyltransferase (2.3.1.26), encoded by KJX92860. KEGG R01461.